Ubiquinone biosynthesis in Parashewanella curva

Class: Cofactor biosynthesis. Proteins placed by automatic annotation (unreviewed entries).

Member: chorismate lyase (EC 4.1.3.40). Genes: ubiC (D5018_04810, A0A3L8Q148)
  chorismate = 4-hydroxybenzoate + pyruvate [RHEA:16505]
Member: 4-hydroxybenzoate polyprenyltransferase (EC 2.5.1.39). Genes: ubiA (D5018_06615, A0A3L8PYP2)
  all-trans-octaprenyl diphosphate + 4-hydroxybenzoate = 4-hydroxy-3-(all-trans-octaprenyl)benzoate + diphosphate [RHEA:27782]
Member: 2-methoxy-6-polyprenyl-1,4-benzoquinol methylase (EC 2.1.1.201); demethylmenaquinone methyltransferase (EC 2.1.1.163). Genes: ubiE (D5018_02460, A0A3L8Q100)
  a 2-methoxy-6-(all-trans-polyprenyl)benzene-1,4-diol + S-adenosyl-L-methionine = a 5-methoxy-2-methyl-3-(all-trans-polyprenyl)benzene-1,4-diol + S-adenosyl-L-homocysteine + H(+) [RHEA:28286]
  a 2-demethylmenaquinol + S-adenosyl-L-methionine = a menaquinol + S-adenosyl-L-homocysteine + H(+) [RHEA:42640]
Member: 4-hydroxy-3-polyprenylbenzoate decarboxylase (EC 4.1.1.98). Genes: ubiD (D5018_06645, A0A3L8PYG6)
  a 4-hydroxy-3-(all-trans-polyprenyl)benzoate + H(+) = a 2-(all-trans-polyprenyl)phenol + CO2 [RHEA:41680]
Member: 3-demethylubiquinol 3-O-methyltransferase (EC 2.1.1.64); 2-polyprenyl-6-hydroxyphenol methylase (EC 2.1.1.222). Genes: ubiG (D5018_02845, A0A3L8Q0Q1)
  a 3-demethylubiquinol + S-adenosyl-L-methionine = a ubiquinol + S-adenosyl-L-homocysteine + H(+) [RHEA:44380]
  a 3-(all-trans-polyprenyl)benzene-1,2-diol + S-adenosyl-L-methionine = a 2-methoxy-6-(all-trans-polyprenyl)phenol + S-adenosyl-L-homocysteine + H(+) [RHEA:31411]
Other members. Genes: ubiH (D5018_15030, A0A3L8PU81), D5018_15025 (A0A3L8PW72), ubiV (D5018_11550, A0A3L8PWB3), ubiT (D5018_11560, A0A3L8PY74), ubiK (D5018_11755, A0A3L8PYJ2), ubiU (D5018_11555, A0A3L8PZR4), ubiF (D5018_08280, A0A3L8Q061), ubiB (D5018_02470, A0A3L8Q2T7), ubiJ (D5018_02465, A0A3L8Q2U6)
